# Chromatin organisation > post-translational histone modification > histone lysine methylation > JmjC group histone demethylase activities > histone demethylase (PKDM12)

Organism: Lactuca sativa
Source: MapMan bin assignment (PLAZA 5.0)

Genes assigned to this bin (1):
- Lsat_1_v5_gn_6_50061

Identifier: 12.3.3.8.8
Parent bin: Chromatin organisation > post-translational histone modification > histone lysine methylation > JmjC group histone demethylase activities
